# Cell wall organisation > cell wall proteins > hydroxyproline-rich glycoprotein activities > extensin activities > LRR-domain extensin

Organism: Zoysia japonica ssp. nagirizaki
Source: MapMan bin assignment (PLAZA 5.0)

Genes assigned to this bin (10):
- Zjn_sc00005.1.g04260.1.am.mk
- Zjn_sc00008.1.g01250.1.am.mk
- Zjn_sc00011.1.g06280.1.am.mk
- Zjn_sc00013.1.g06960.1.am.mkhc
- Zjn_sc00019.1.g02680.1.sm.mk
- Zjn_sc00024.1.g02320.1.am.mk
- Zjn_sc00038.1.g01700.1.am.mk
- Zjn_sc00054.1.g01420.1.sm.mk
- Zjn_sc00065.1.g01740.1.am.mk
- Zjn_sc00068.1.g02510.1.sm.mk

Identifier: 21.4.1.3.2
Parent bin: Cell wall organisation > cell wall proteins > hydroxyproline-rich glycoprotein activities > extensin activities
